Protoheme biosynthesis in Pararhodobacter oceanensis

Class: Porphyrin-containing compound metabolism. Proteins placed by automatic annotation (unreviewed entries).

Sub-pathway: protoheme from protoporphyrin-IX
Step 1 of 1: protoporphyrin ferrochelatase (EC 4.98.1.1); coproporphyrin ferrochelatase (EC 4.99.1.9). Genes: hemH (DDE20_12420, A0A2T8HSJ5)
  heme b + 2 H(+) = protoporphyrin IX + Fe(2+) [RHEA:22584]
  Fe-coproporphyrin III + 2 H(+) = coproporphyrin III + Fe(2+) [RHEA:49572]
